Pathway: Glutathione metabolism - Pedobacter heparinus
KEGG pathway phe00480
Organism: Pedobacter heparinus (Prokaryotes > Bacteria > Bacteroidota > Pedobacter)
Genes are placed on KEGG's reference pathway by orthology. The organism may not use every step.
Class: Metabolism > Metabolism of other amino acids

[Reactions]
* L-Glutamate => gamma-L-Glutamyl-L-cysteine. ATP + L-Glutamate + L-Cysteine <=> ADP + Orthophosphate + gamma-L-Glutamyl-L-cysteine (R00894, EC 6.3.2.2). Catalysed by glutamate---cysteine ligase / carboxylate-amine ligase: Phep_4053.
* Glutathione => Glutathione disulfide. Hydrogen peroxide + 2 Glutathione <=> Glutathione disulfide + 2 H2O (R00274, EC 1.11.1.9). Catalysed by glutathione peroxidase: Phep_1207, Phep_2187.
* Glutathione => Cys-Gly + L-Glutamate. Glutathione + H2O <=> Cys-Gly + L-Glutamate (R00494, EC 3.4.19.13). Catalysed by gamma-glutamyltranspeptidase / glutathione hydrolase: Phep_3731.
* Cys-Gly => Glycine + L-Cysteine. Cys-Gly + H2O <=> L-Cysteine + Glycine (R00899, EC 3.4.11.2, 3.4.13.-). Catalysed by aminopeptidase N: Phep_1390; dipeptidase D: Phep_2364.
* Glutathione + L-Amino acid => (5-L-Glutamyl)-L-amino acid + Cys-Gly. Glutathione + L-Amino acid <=> Cys-Gly + (5-L-Glutamyl)-L-amino acid (R01262, EC 2.3.2.2). Catalysed by gamma-glutamyltranspeptidase / glutathione hydrolase: Phep_3731.
* R-S-Glutathione => R-S-Cysteinylglycine + L-Glutamate. R-S-Glutathione + H2O <=> R-S-Cysteinylglycine + L-Glutamate (R03916, EC 2.3.2.2). Catalysed by gamma-glutamyltranspeptidase / glutathione hydrolase: Phep_3731.
* R-S-Cysteinylglycine => S-Substituted L-cysteine + Glycine. R-S-Cysteinylglycine + H2O <=> S-Substituted L-cysteine + Glycine (R04951, EC 3.4.11.2, 3.4.13.-). Catalysed by aminopeptidase N: Phep_1390; dipeptidase D: Phep_2364.
* NADP+ => NADPH. Isocitrate + NADP+ <=> 2-Oxoglutarate + CO2 + NADPH + H+ (R00267, EC 1.1.1.42). Catalysed by isocitrate dehydrogenase: Phep_0734.
* NADP+ => NADPH. 6-Phospho-D-gluconate + NADP+ <=> D-Ribulose 5-phosphate + CO2 + NADPH + H+ (R01528, EC 1.1.1.44). Catalysed by 6-phosphogluconate dehydrogenase: Phep_2404, Phep_1676.
* NADP+ => NADPH. beta-D-Glucose 6-phosphate + NADP+ <=> D-Glucono-1,5-lactone 6-phosphate + NADPH + H+ (R02736, EC 1.1.1.363, 1.1.1.49). Catalysed by glucose-6-phosphate 1-dehydrogenase: Phep_1675.
